Urea degradation in Aquibium carbonis

Class: Nitrogen metabolism. Proteins placed by automatic annotation (unreviewed entries).

Sub-pathway: CO(2) and NH(3) from urea (urease route)
Step 1 of 1: urease (EC 3.5.1.5). Genes: ureB (EJC49_06405, A0A3S0GA79), ureA (EJC49_22685, A0A429YPN4), ureC (EJC49_06420, A0A429Z0M8)
  urea + 2 H2O + H(+) = hydrogencarbonate + 2 NH4(+) [RHEA:20557]
